# RNA biosynthesis > RNA polymerase II-dependent transcription > transcription co-activation > MEDIATOR complex > head module > component MED17

Organism: Allium sativum
Source: MapMan bin assignment (PLAZA 5.0)

Genes assigned to this bin (2):
- Asa8G01824
- Asa0G00269

Identifier: 15.3.4.4.1.4
Parent bin: RNA biosynthesis > RNA polymerase II-dependent transcription > transcription co-activation > MEDIATOR complex > head module
